Arginine biosynthesis II (acetyl cycle)

Organism: Oryza officinalis
Source: Plant Reactome R-OOF-1119622; GO: obsolete L-arginine biosynthetic process via ornithine (GO:0042450)

Inferred computationally, by protein orthology, from the curated rice pathway; names of forms and residue numbers follow that pathway's proteins.

Part of: Amino acid biosynthesis

Steps in order:

(1) Conversion of NAcGlu to N-acetylglutamyl phosphate
Reaction: NAcGlu + ATP → N-acetylglutamyl-phosphate + ADP
Takes place in: plastid stroma
Catalyst: OfLcomp15379_c0_seq1, acetylglutamate kinase activity (EC 2.7.2.8)
Where:
  NAcGlu = N-acetyl-L-glutamic acid
  N-acetylglutamyl-phosphate = N-acetyl-L-gamma-glutamyl phosphate
Next: step 2

(2) Conversion of N-acetylglutamyl phosphate to N-acetyl-L-glutamate-5-semialdehyde
Reaction: N-acetylglutamyl-phosphate + NADPH → N-acetyl-L-glutamate 5-semialdehyde + NADP+ + Pi
Takes place in: plastid stroma
Catalyst: OfLcomp5630_c0_seq1, N-acetyl-gamma-glutamyl-phosphate reductase (NADP+) activity (EC 1.2.1.38)
Where:
  N-acetyl-L-glutamate 5-semialdehyde = 2-acetamido-5-oxopentanoic acid
Next: step 3

(3) Conversion of L-Glu to N-acetyl-L-ornithine
Reaction: L-Glu + N-acetyl-L-glutamate 5-semialdehyde → N-acetyl-L-ornithine + 2OG
Takes place in: plastid stroma
Catalyst: OfLcomp2599_c7_seq19, aspartate-semialdehyde dehydrogenase (NADP+) activity (EC 1.2.1.11)
Where:
  L-Glu = L-glutamate(1-)
  N-acetyl-L-ornithine = N(2)-acetyl-L-ornithine
  2OG = 2-oxoglutarate(2-)
Next: step 4
Leads on, in another pathway, to: Synthesis of L-Ornithine catalyzed by deacetylase (in Arginine biosynthesis)

(4) Synthesis of L-Ornithine catalyzed by acetyltransferase
Reaction: N-acetyl-L-ornithine + L-Glu → L-Orn + NAcGlu
Takes place in: plastid stroma
Catalyst: OfLcomp5459_c0_seq1, L-glutamate N-acetyltransferase activity, acting on acetyl-L-ornithine as donor (EC 2.3.1.35)
Where:
  L-Orn = L-ornithinium(1+)
Next: step 5
Leads on, in another pathway, to: ornithine carbamoyltransferase (in Proline biosynthesis V (from arginine)); Conversion of L-Ornithine to L-citrulline (in Arginine biosynthesis); ornithine carbamoyltransferase (L-ornithine to L-citrulline) (in Citrulline biosynthesis)

(5) Ornithine carbamoyltransferase
Reaction: L-Orn + CAP → L-Cit + Pi
Takes place in: plastid stroma
Where:
  CAP = carbamoyl phosphate
  L-Cit = L-citrulline zwitterion

(6) Conversion of L-citrulline to L-argininosuccinate
Reaction: L-Asp + L-Cit + ATP → N-(L-Arginino)succinate + PPi + adenosine 5'-monophosphate
Takes place in: plastid stroma
Catalyst: OfLcomp14879_c0_seq1, argininosuccinate synthase activity (EC 6.3.4.5)
Where:
  L-Asp = L-aspartate(1-)
  N-(L-Arginino)succinate = (N(omega)-L-arginino)succinate(1-)
Follows, from another pathway: Conversion of L-Ornithine to L-citrulline (in Arginine biosynthesis)
Next: step 7

(7) Synthesis of Arginine from L-argininosuccinate
Reaction: N-(L-Arginino)succinate → L-Arg + FUMA
Takes place in: plastid stroma
Catalyst: OfLcomp8699_c0_seq1, argininosuccinate lyase activity (EC 4.3.2.1)
Where:
  L-Arg = L-argininium(1+)
  FUMA = fumarate(1-)
Leads on, in another pathway, to: arginase (in Citrulline biosynthesis); Conversion of arginine to ornithine (in Arginine degradation)

Members (6): OfLcomp14879_c0_seq1, OfLcomp15379_c0_seq1, OfLcomp2599_c7_seq19, OfLcomp5459_c0_seq1, OfLcomp5630_c0_seq1, OfLcomp8699_c0_seq1